# Protein export - Enterobacter adelaidei
KEGG pathway eax03060
Organism: Enterobacter adelaidei (Prokaryotes > Bacteria > Enterobacteria > Enterobacter)
Projected from a reference pathway through KEGG orthologs, so not all of it need apply to this organism.
Only part of this genome's gene assignments is listed here.
Class: Genetic Information Processing > Folding, sorting and degradation

[Genes]
* ffs (AAHF05_04930): signal recognition particle 4.5S RNA [K01983]
* secA (AAHF05_03615): (GenBank) preprotein translocase subunit SecA [K03070; EC 7.4.2.8]
* secB (AAHF05_00670): preprotein translocase subunit SecB [K03071]
* secE (AAHF05_01065): preprotein translocase subunit SecE [K03073]
* secF (AAHF05_04695): preprotein translocase subunit SecF [K03074]
* secG (AAHF05_19885): preprotein translocase subunit SecG [K03075]
* secY (AAHF05_20505): preprotein translocase subunit SecY [K03076]
* lepB (AAHF05_16925): (GenBank) signal peptidase I [K03100; EC 3.4.21.89]
* lspA (AAHF05_03285): (GenBank) signal peptidase II [K03101; EC 3.4.23.36]
* lspA (AAHF05_22930): (GenBank) signal peptidase II [K03101; EC 3.4.23.36]
* ffh (AAHF05_17180): (GenBank) signal recognition particle protein [K03106; EC 3.6.5.4]
* ftsY (AAHF05_01370): fused signal recognition particle receptor [K03110]
* tatA (AAHF05_21380): sec-independent protein translocase protein TatA [K03116]
* tatB (AAHF05_21375): sec-independent protein translocase protein TatB [K03117]
* tatC (AAHF05_21370): sec-independent protein translocase protein TatC [K03118]
* yajC (AAHF05_04685): preprotein translocase subunit YajC [K03210]
* yidC (AAHF05_22435): YidC/Oxa1 family membrane protein insertase [K03217]
* tatE (AAHF05_05805): sec-independent protein translocase protein TatE [K03425]
* secM (AAHF05_03610): secretion monitor [K13301]
